Organism: Mucispirillum schaedleri ASF457, genome GCF_000487995.2 (Deferribacterota); 4 of 8 orthologous groups of one pathway present.

- PdxB, 4-phosphoerythronate dehydrogenase (COG1052; EC 1.1.1.290): N508_RS03130 (WP_023274943.1, 322 aa)
  4-phospho-D-erythronate + NAD(+) = (R)-3-hydroxy-2-oxo-4-phosphooxybutanoate + NADH + H(+)
- dxs, Deoxyxylulose-5-phosphate synthase (COG1154; EC 2.2.1.7): N508_RS00585 (WP_040637328.1, 626 aa)
  D-glyceraldehyde 3-phosphate + pyruvate + H(+) = 1-deoxy-D-xylulose 5-phosphate + CO2
- pdxA, 4-hydroxy-L-threonine phosphate dehydrogenase PdxA (COG1995; EC 1.1.1.262): N508_RS01535 (WP_023276322.1, 319 aa)
  4-(phosphooxy)-L-threonine + NAD(+) = 3-amino-2-oxopropyl phosphate + CO2 + NADH
- pdxJ, Pyridoxine 5'-phosphate synthase PdxJ (COG0854; EC 2.6.99.2): N508_RS00855 (WP_023276191.1, 237 aa)
  3-amino-2-oxopropyl phosphate + 1-deoxy-D-xylulose 5-phosphate = pyridoxine 5'-phosphate + phosphate + 2 H2O + H(+)
Not found in this genome: pdxK (COG2240), pdxH (COG0259), SNZ1 (COG0214), SNZ2 (COG0311)

Pathway or system: Pyridoxal phosphate biosynthesis.
